Lysine biosynthesis in Miniphocaeibacter halophilus AMB 01

Genome GCF_016458825.1 (Tissierellia); 7 of 12 orthologous groups present.

- MetL1, Aspartate kinase (COG0527; EC 2.7.2.4): JFY71_RS01740 (WP_243661332.1, 443 aa), JFY71_RS09810 (WP_243660610.1, 401 aa)
  L-aspartate + ATP = 4-phospho-L-aspartate + ADP
- Asd, Aspartate-semialdehyde dehydrogenase (COG0136; EC 1.2.1.11): JFY71_RS09815 (WP_243660611.1, 329 aa)
  L-aspartate 4-semialdehyde + phosphate + NADP(+) = 4-phospho-L-aspartate + NADPH + H(+)
- DapA, 4-hydroxy-tetrahydrodipicolinate synthase (COG0329; EC 4.3.3.7): JFY71_RS04285 (WP_243661813.1, 303 aa), JFY71_RS09820 (WP_243660612.1, 292 aa)
  L-aspartate 4-semialdehyde + pyruvate = (2S,4S)-4-hydroxy-2,3,4,5-tetrahydrodipicolinate + H2O + H(+)
- DapB, 4-hydroxy-tetrahydrodipicolinate reductase (COG0289; EC 1.17.1.8): JFY71_RS09825 (WP_243660613.1, 249 aa), JFY71_RS09830 (WP_243660614.1, 324 aa)
  (1) (S)-2,3,4,5-tetrahydrodipicolinate + NAD(+) + H2O = (2S,4S)-4-hydroxy-2,3,4,5-tetrahydrodipicolinate + NADH + H(+). (2) (S)-2,3,4,5-tetrahydrodipicolinate + NADP(+) + H2O = (2S,4S)-4-hydroxy-2,3,4,5-tetrahydrodipicolinate + NADPH + H(+)
- AbgB, N-acetyldiaminopimelate deacetylase (COG1473; EC 3.5.1.47): JFY71_RS02095 (WP_243661401.1, 383 aa), JFY71_RS06105 (WP_243659934.1, 474 aa), JFY71_RS07905 (WP_243660268.1, 457 aa)
  N-acetyl-(2S,6S)-2,6-diaminopimelate + H2O = (2S,6S)-2,6-diaminopimelate + acetate
- LysA, Diaminopimelate decarboxylase (COG0019; EC 4.1.1.20): JFY71_RS04890 (WP_243661924.1, 138 aa), JFY71_RS04895 (WP_243661925.1, 296 aa), JFY71_RS09805 (WP_243660609.1, 433 aa)
  meso-2,6-diaminopimelate + H(+) = L-lysine + CO2
- ARO8, 2-aminoadipate aminotransferase (COG1167; EC 2.6.1.39): JFY71_RS06715 (WP_243660055.1, 459 aa)
  L-2-aminoadipate + 2-oxoglutarate = 2-oxoadipate + L-glutamate
Not found in this genome: DapD (COG2171), DapF (COG0253), LysX (COG0189), Lys2b (COG3320), Saccharopine reductase (COG1748)
